D-alanine biosynthesis in Oceanithermus profundus DSM 14977

Class: Amino-acid biosynthesis. Proteins placed by automatic annotation (unreviewed entries).

Sub-pathway: D-alanine from L-alanine
Step 1 of 1: alanine racemase (EC 5.1.1.1). Genes: Ocepr_1530 (E4U4J0)
  L-alanine = D-alanine [RHEA:20249]
